Araip.I4FRD targets
Arachis ipaensis, PlantRegMap

Method: promoter scan with the factor's binding motif, no further support

Genes with the motif in their promoter (432):
Araip.01RC7, Araip.021VS, Araip.035WT, Araip.04DSS, Araip.06I8D, Araip.0FA6J, Araip.0G2T6, Araip.0I3UA, Araip.0I7VH, Araip.0IA00, Araip.0R4B3, Araip.0UY2I, Araip.0WG3G, Araip.12069, Araip.1277Y, Araip.13IYH, Araip.13WTY, Araip.16R7G, Araip.17ZD0, Araip.1C20S, Araip.1FD8A, Araip.1TH50, Araip.1W6YN, Araip.1X10D, Araip.1ZJ86,
Araip.21F2H, Araip.22RGE, Araip.22V1Z, Araip.26AUX, Araip.2714I, Araip.27Q72, Araip.28HGD, Araip.2H938, Araip.2HD46, Araip.2NY3H, Araip.2Q7RI, Araip.2Q8QC, Araip.2RL0N, Araip.2TM4W, Araip.2X5BJ, Araip.3048C, Araip.31CJQ, Araip.31G1P, Araip.33GG2, Araip.39CBS, Araip.3A0WE, Araip.3A328, Araip.3BL4F, Araip.3C7BI, Araip.3JG16,
Araip.3M4BC, Araip.3X84U, Araip.3Y0F5, Araip.3ZU66, Araip.42EJ9, Araip.47B0J, Araip.49KUS, Araip.4GK3R, Araip.4I7GM, Araip.4IP23, Araip.4K5U7, Araip.4VW9D, Araip.4XU2W, Araip.5012K, Araip.520RW, Araip.54C4F, Araip.55IJH, Araip.573AX, Araip.57AWT, Araip.57HXG, Araip.5E8H7, Araip.5EF0Z, Araip.5N34Q, Araip.5NZ2I, Araip.5PM3P,
Araip.5W5KV, Araip.5Z5XD, Araip.60USQ, Araip.64P0C, Araip.67IW4, Araip.67ZKD, Araip.68YVT, Araip.6BD9J, Araip.6DG39, Araip.6E3JF, Araip.6E4VC, Araip.6EE4G, Araip.6GZ8W, Araip.6HW1F, Araip.6J7QQ, Araip.6NM4G, Araip.6P651, Araip.6T3P4, Araip.6Y440, Araip.73UEX, Araip.73VEI, Araip.75NY1, Araip.79WPQ, Araip.7CQ75, Araip.7IH30,
Araip.7IW9D, Araip.7K0MP, Araip.7L5D1, Araip.7P78Q, Araip.7TC2M, Araip.8195A, Araip.84YT6, Araip.85QWB, Araip.86LG3, Araip.8H8V8, Araip.8IU5K, Araip.8M0RG, Araip.8N9BJ, Araip.8S6I9, Araip.8UA65, Araip.8YA9F, Araip.8Z8G7, Araip.90DA4, Araip.90S94, Araip.93IAG, Araip.93XX8, Araip.95A8A, Araip.96H97, Araip.96W3Q, Araip.99G08,
Araip.9A6ZR, Araip.9BF1V, Araip.9K1SR, Araip.9M2R9, Araip.A0QTQ, Araip.A0U1L, Araip.A4EZA, Araip.A6GJ9, Araip.A7H6K, Araip.A92UR, Araip.ADG5V, Araip.ADY7C, Araip.AG87Q, Araip.AGE1N, Araip.AU0LR, Araip.AV01R, Araip.B238U, Araip.B24FS, Araip.B3TYP, Araip.B4ZM8, Araip.BC51L, Araip.BDV5W, Araip.BI3R5, Araip.BI64Q, Araip.BJ8XV,
Araip.BJ9AI, Araip.BN09B, Araip.BPS80, Araip.BR3PE, Araip.C0GBT, Araip.C0ZFN, Araip.C4RT3, Araip.C86ZQ, Araip.C98N5, Araip.CAL49, Araip.CCV5U, Araip.CI6E0, Araip.CMA6V, Araip.CNV6I, Araip.CR2HP, Araip.D0X0K, Araip.D12MM, Araip.D1QSP, Araip.D2QKS, Araip.D3AHB, Araip.D5USK, Araip.D5YEI, Araip.D9HXV, Araip.DC4PN, Araip.DHL0C,
Araip.DIH85, Araip.DJZ2F, Araip.DKQ1J, Araip.DM4DE, Araip.DY0VU, Araip.E0PG3, Araip.E31CJ, Araip.E3P4S, Araip.E5JM8, Araip.E606Y, Araip.E6J0R, Araip.E6M5S, Araip.E76L9, Araip.E79KX, Araip.E9736, Araip.ESD8Q, Araip.ET8DJ, Araip.EU1IG, Araip.EXU6F, Araip.EZV82, Araip.F0YLK, Araip.F2P1P, Araip.F4F1R, Araip.F5HRN, Araip.F68TY,
Araip.FD5C5, Araip.FG7AH, Araip.FGX0V, Araip.FH6KK, Araip.FI405, Araip.FQV6Q, Araip.G0NVM, Araip.G496Y, Araip.G7JHT, Araip.G94D3, Araip.G9NPV, Araip.GB1MY, Araip.GE45V, Araip.GS2DK, Araip.GU2L2, Araip.GU4P9, Araip.GV4PI, Araip.H38PI, Araip.H5TPY, Araip.H60UK, Araip.H8K74, Araip.H8KV6, Araip.H9NKJ, Araip.HFS7M, Araip.HG5A7,
Araip.HN7A0, Araip.HNF56, Araip.HQ0LM, Araip.HWD4L, Araip.HXW9F, Araip.HZY4E, Araip.I06X7, Araip.I253H, Araip.I35QI, Araip.I5IQS, Araip.I7Q6E, Araip.I87YL, Araip.I8FLU, Araip.ICJ9D, Araip.IHJ0S, Araip.IL3I2, Araip.ISB2T, Araip.J0GG6, Araip.J4IDH, Araip.J4MMW, Araip.J8B14, Araip.JA4F8, Araip.JD3QC, Araip.JE7Q1, Araip.JGT7E,
Araip.JI4DS, Araip.JPG9D, Araip.JQ560, Araip.JR6DR, Araip.JS4EX, Araip.JVC74, Araip.JW40W, Araip.K0EAY, Araip.K2GUG, Araip.K2TF2, Araip.K797H, Araip.K86BU, Araip.KB0VA, Araip.KBI5D, Araip.KMK7T, Araip.KZF9I, Araip.L2JGI, Araip.L6VN3, Araip.L7H39, Araip.L9Z7W, Araip.LB5HI, Araip.LC5US, Araip.LNZ5T, Araip.LPX15, Araip.LTI9E,
Araip.LTL9X, Araip.LV1NA, Araip.LV4VR, Araip.LVH53, Araip.M0S48, Araip.M1IU9, Araip.M43PI, Araip.MH0GE, Araip.MQ2L3, Araip.MSG33, Araip.MW8SS, Araip.MX9CS, Araip.N9NJC, Araip.NA25W, Araip.NCQ99, Araip.NEX1V, Araip.NF8W0, Araip.NI56F, Araip.NN4C8, Araip.NR8NL, Araip.NY8YW, Araip.P10LD, Araip.P3TPX, Araip.P6NFV, Araip.P73AY,
Araip.P8DTH, Araip.P8TR0, Araip.P91HW, Araip.PA207, Araip.PI1SK, Araip.PLA9S, Araip.PN4UF, Araip.PP4Z3, Araip.PQA97, Araip.PT3SX, Araip.PYE1P, Araip.PZ5HI, Araip.Q00US, Araip.Q0ZQ7, Araip.Q15HN, Araip.Q5AHE, Araip.Q5R2V, Araip.Q9EX4, Araip.QJ62N, Araip.QL2G4, Araip.QP8NM, Araip.R0XP8, Araip.R1PJ9, Araip.RH22Z, Araip.RLG0C,
Araip.RM4ZT, Araip.RPL3I, Araip.RWY0R, Araip.RYM7Z, Araip.RZ98L, Araip.S2IAM, Araip.S33C5, Araip.S7RPZ, Araip.S928Z, Araip.SBA9Y, Araip.SFC47, Araip.SFL0R, Araip.SH03R, Araip.SH26D, Araip.SM9HN, Araip.SWJ2V, Araip.SZC7C, Araip.T07ZY, Araip.T2KBH, Araip.T39CC, Araip.T3LUX, Araip.T3R6N, Araip.TA64S, Araip.TR7CC, Araip.TSB39,
Araip.TTF23, Araip.TX4H4, Araip.U5ZZ6, Araip.UCP7Z, Araip.UEB18, Araip.UF8AG, Araip.UFI9Z, Araip.UJ8TH, Araip.USZ9P, Araip.UXU3M, Araip.UZ1JB, Araip.V1J0I, Araip.V22QS, Araip.V48CN, Araip.V6D6S, Araip.V6LFF, Araip.V706D, Araip.V8441, Araip.VA21K, Araip.VA5LK, Araip.VAD3A, Araip.VBB27, Araip.VF4EA, Araip.VHV22, Araip.VJN1S,
Araip.VQ3Z6, Araip.VR4Q2, Araip.VRD0E, Araip.VS6HJ, Araip.VTG7Z, Araip.VTL6U, Araip.VU6H2, Araip.VX6NX, Araip.VY3XM, Araip.W0TVI, Araip.W1EIB, Araip.W3KQY, Araip.W3VYE, Araip.W4FSU, Araip.W64FB, Araip.W9Q62, Araip.WB197, Araip.WI34W, Araip.WIZ1M, Araip.WNB2K, Araip.WR1XZ, Araip.WUY3S, Araip.X0J91, Araip.X2QNI, Araip.X8JMI,
Araip.X9TCY, Araip.XB7QL, Araip.XBF44, Araip.XCU15, Araip.XK459, Araip.XKA67, Araip.XKV29, Araip.XM2RN, Araip.XRY2X, Araip.XSM0B, Araip.XZ7E2, Araip.Y0GVC, Araip.Y1DMJ, Araip.Y26I6, Araip.Y6W5S, Araip.Y6YHV, Araip.YCR9P, Araip.YIZ5A, Araip.YM69U, Araip.YS81J, Araip.Z2QGK, Araip.Z3TLC, Araip.Z5P8K, Araip.Z6F82, Araip.Z72XG,
Araip.Z77CR, Araip.ZBP85, Araip.ZD9NB, Araip.ZFS8S, Araip.ZRG8S, Araip.ZWZ8M, Araip.ZY8TR
